Organism: Populus trichocarpa
Source: PoplarCyc Gramene table (computationally predicted pathway/genome database)

Steps:
1. an acetoacetyl-[acp] + NADPH + H+ => a (3R)-3-hydroxybutanoyl-[acp] + NADP+ (EC 1.1.1.100)
   enzyme: 3-oxoacyl-[acyl-carrier-protein] reductase, encoded by GDPS-51382, GDPS-46391, GDPS-47872
2. a (3R)-3-hydroxybutanoyl-[acp] => H2O + a (2E)-but-2-enoyl-[acp] (EC 4.2.1.59)
   no enzyme is linked to this step in the database
3. a (2E)-but-2-enoyl-[acp] + NADH + H+ => a butanoyl-[acp] + NAD+ (EC 1.3.1.9)
   enzyme: enoyl-[acyl-carrier-protein] reductase (NADH), encoded by GDPS-46950, GDPS-45656, GDPS-53885, GDPS-48485, GDPS-53886, GDPS-51721, GDPS-51767, GDPS-45654
4. a butanoyl-[acp] + a malonyl-[acp] + H+ => a 3-oxohexanoyl-[acp] + CO2 + a soluble [acyl-carrier protein] (EC 2.3.1.179, 2.3.1.41)
   no enzyme is linked to this step in the database
5. a 3-oxohexanoyl-[acp] + NADPH + H+ => a (3R)-3-hydroxyhexanoyl-[acp] + NADP+ (EC 1.1.1.100)
   no enzyme is linked to this step in the database
6. a (3R)-3-hydroxyhexanoyl-[acp] => a (2E)-hex-2-enoyl-[acp] + H2O (EC 4.2.1.59)
   no enzyme is linked to this step in the database
7. a (2E)-hex-2-enoyl-[acp] + NADH + H+ => a hexanoyl-[acp] + NAD+ (EC 1.3.1.9)
   enzyme: enoyl-[acyl-carrier-protein] reductase (NADH), encoded by GDPS-46950, GDPS-45656, GDPS-53885, GDPS-48485, GDPS-53886, GDPS-51721, GDPS-51767, GDPS-45654
8. a hexanoyl-[acp] + a malonyl-[acp] + H+ => a 3-oxooctanoyl-[acp] + CO2 + a soluble [acyl-carrier protein] (EC 2.3.1.179, 2.3.1.41)
   no enzyme is linked to this step in the database
9. a 3-oxooctanoyl-[acp] + NADPH + H+ => a (3R)-3-hydroxyoctanoyl-[acp] + NADP+ (EC 1.1.1.100)
   enzyme: 3-oxoacyl-[acyl-carrier-protein] reductase, encoded by GDPS-51382, GDPS-46391, GDPS-47872
10. a (3R)-3-hydroxyoctanoyl-[acp] => a (2E)-oct-2-enoyl-[acp] + H2O (EC 4.2.1.59)
   no enzyme is linked to this step in the database
11. a (2E)-oct-2-enoyl-[acp] + NADH + H+ => an octanoyl-[acp] + NAD+ (EC 1.3.1.9)
   enzyme: enoyl-[acyl-carrier-protein] reductase (NADH), encoded by GDPS-46950, GDPS-45656, GDPS-53885, GDPS-48485, GDPS-53886, GDPS-51721, GDPS-51767, GDPS-45654
12. an octanoyl-[acp] + a malonyl-[acp] + H+ => a 3-oxodecanoyl-[acp] + CO2 + a soluble [acyl-carrier protein] (EC 2.3.1.179, 2.3.1.41)
   enzyme: β-ketoacyl-acyl-carrier-protein synthase I, encoded by GDPS-49729, GDPS-50639, GDPS-51186, GDPS-47142, GDPS-50510, GDPS-53675, GDPS-45821, GDPS-52114
13. a 3-oxodecanoyl-[acp] + NADPH + H+ => a (3R)-3-hydroxydecanoyl-[acp] + NADP+ (EC 1.1.1.100)
   enzyme: 3-oxoacyl-[acyl-carrier-protein] reductase, encoded by GDPS-51382, GDPS-46391, GDPS-47872
14. a (3R)-3-hydroxydecanoyl-[acp] => a (2E)-dec-2-enoyl-[acp] + H2O (EC 4.2.1.59)
   no enzyme is linked to this step in the database
15. a (2E)-dec-2-enoyl-[acp] + NADH + H+ => a decanoyl-[acp] + NAD+ (EC 1.3.1.9)
   enzyme: enoyl-[acyl-carrier-protein] reductase (NADH), encoded by GDPS-46950, GDPS-45656, GDPS-53885, GDPS-48485, GDPS-53886, GDPS-51721, GDPS-51767, GDPS-45654
16. a decanoyl-[acp] + a malonyl-[acp] + H+ => a 3-oxododecanoyl-[acp] + CO2 + a soluble [acyl-carrier protein] (EC 2.3.1.179, 2.3.1.41)
   no enzyme is linked to this step in the database
17. a 3-oxododecanoyl-[acp] + NADPH + H+ => a (3R)-3-hydroxydodecanoyl-[acp] + NADP+ (EC 1.1.1.100)
   no enzyme is linked to this step in the database
18. a (3R)-3-hydroxydodecanoyl-[acp] => a (2E)-dodec-2-enoyl-[acp] + H2O (EC 4.2.1.59)
   no enzyme is linked to this step in the database
19. a (2E)-dodec-2-enoyl-[acp] + NADH + H+ => a dodecanoyl-[acp] + NAD+ (EC 1.3.1.9)
   enzyme: enoyl-[acyl-carrier-protein] reductase (NADH), encoded by GDPS-46950, GDPS-45656, GDPS-53885, GDPS-48485, GDPS-53886, GDPS-51721, GDPS-51767, GDPS-45654
20. a dodecanoyl-[acp] + a malonyl-[acp] + H+ => a 3-oxotetradecanoyl-[acp] + CO2 + a soluble [acyl-carrier protein] (EC 2.3.1.41, 2.3.1.179)
   no enzyme is linked to this step in the database
21. a 3-oxotetradecanoyl-[acp] + NADPH + H+ => a (3R)-3-hydroxytetradecanoyl-[acp] + NADP+ (EC 1.1.1.100)
   no enzyme is linked to this step in the database
22. a (3R)-3-hydroxytetradecanoyl-[acp] => a (2E)-tetradec-2-enoyl-[acp] + H2O (EC 4.2.1.59)
   no enzyme is linked to this step in the database
23. a (2E)-tetradec-2-enoyl-[acp] + NADH + H+ => a myristoyl-[acp] + NAD+ (EC 1.3.1.9)
   enzyme: enoyl-[acyl-carrier-protein] reductase (NADH), encoded by GDPS-46950, GDPS-45656, GDPS-53885, GDPS-48485, GDPS-53886, GDPS-51721, GDPS-51767, GDPS-45654
24. a myristoyl-[acp] + a malonyl-[acp] + H+ => a 3-oxohexadecanoyl-[acp] + CO2 + a soluble [acyl-carrier protein] (EC 2.3.1.179, 2.3.1.41)
   no enzyme is linked to this step in the database
25. a 3-oxohexadecanoyl-[acp] + NADPH + H+ => a (3R)-3-hydroxyhexadecanoyl-[acp] + NADP+ (EC 1.1.1.100)
   enzyme: 3-oxoacyl-[acyl-carrier-protein] reductase, encoded by GDPS-51382, GDPS-46391, GDPS-47872
26. a (3R)-3-hydroxyhexadecanoyl-[acp] => H2O + a (2E)-hexadec-2-enoyl-[acp] (EC 4.2.1.59)
   no enzyme is linked to this step in the database
27. a (2E)-hexadec-2-enoyl-[acp] + NADH + H+ => a palmitoyl-[acp] + NAD+ (EC 1.3.1.9)
   enzyme: enoyl-[acyl-carrier-protein] reductase (NADH), encoded by GDPS-46950, GDPS-45656, GDPS-53885, GDPS-48485, GDPS-53886, GDPS-51721, GDPS-51767, GDPS-45654
28. a palmitoyl-[acp] + H2O => palmitate + a soluble [acyl-carrier protein] + H+ (EC 3.1.2.14)
   enzyme: oleoyl-[acyl-carrier-protein] hydrolase, encoded by GDPS-48141, GDPS-46369, GDPS-45482, GDPS-46289, GDPS-53265, GDPS-52531, GDPS-48948, GDPS-52532, GDPS-48834, GDPS-46290, GDPS-49264
29. palmitate + coenzyme A + ATP => palmitoyl-CoA + diphosphate + AMP (EC 6.2.1.3)
   no enzyme is linked to this step in the database
30. a dodecanoyl-[acp] + H2O => a soluble [acyl-carrier protein] + laurate + H+ (EC 3.1.2.21)
   no enzyme is linked to this step in the database
   follows step 19
31. laurate + coenzyme A + ATP => lauroyl-CoA + diphosphate + AMP (EC 6.2.1.2, 6.2.1.3)
   no enzyme is linked to this step in the database

Genes (30): GDPS-51382, GDPS-46391, GDPS-47872, GDPS-46950, GDPS-45656, GDPS-53885, GDPS-48485, GDPS-53886, GDPS-51721, GDPS-51767, GDPS-45654, GDPS-49729, GDPS-50639, GDPS-51186, GDPS-47142, GDPS-50510, GDPS-53675, GDPS-45821, GDPS-52114, GDPS-48141, GDPS-46369, GDPS-45482, GDPS-46289, GDPS-53265, GDPS-52531, GDPS-48948, GDPS-52532, GDPS-48834, GDPS-46290, GDPS-49264

This is the pathway palmitate biosynthesis II (bacteria and plants)

Identifier: PWY-5971
Synonyms: palmitate biosynthesis II (bacteria and plant cytoplasm)
Pathway class: Palmitate Biosynthesis
Linked pathways: an acetoacetyl-[acp] -> fatty acid biosynthesis initiation I; an octanoyl-[acp] -> lipoate biosynthesis and incorporation I; a (2E)-dec-2-enoyl-[acp] -> (5Z)-dodecenoate biosynthesis I; a (3R)-3-hydroxytetradecanoyl-[acp] -> lipid IVA biosynthesis (E. coli)
Evidence in the reference record: experimental

Summary (from the reference record of this pathway):
Palmitate is one of the most common saturated fatty acids found in animals and plants. It was discovered by Edmond Frémy in 1840 in saponified palm oil, of which it is a major component, and was named "palmitique". Palmitate is synthesized by stepwise condensation of C2 units to a growing acyl chain. Each elongation cycle results in the addition of two carbons to the acyl chain, and consists of four separate reactions. The first step is the condensation of a C2 unit with the nascent [acp]-bound acyl, forming a beta-ketoacyl-[acp] and CO2. This step is followed by reduction to a (3R)-3-hydroxyacyl-[acp], dehydration to a trans-delta2-enoyl-acyl-[acp], and a final reduction to form the elongated fatty acid-[acp]. This chain of event repeats itself several times, until the final product, palmitoyl-[acp], is formed. In plants, condensing enzyme KASI catalyzes the elongation cycle from C4 to C16 carbon length, and uses malonyl-ACP as the donor of C2 units. On the other hand, animals and lower eukaryotes such as yeast use malonyl-CoA as the C2 donor. Palmitoyl-[acp] is further extended to stearoyl-[acp] (see stearate biosynthesis II (plants)) by condensing enzyme KASII. Additional specific condensing enzymes are required for further chain elongation to synthesize very long chain fatty acids (see very long chain fatty acid biosynthesis).
